Organism: Asparagus officinalis
Source: MapMan bin assignment (PLAZA 5.0)

Genes assigned to this bin (1):
- evm.TU.AsparagusV1_01.1285.V1.1

MapMan bin: Coenzyme metabolism > chlorophyll metabolism > chlorophyll biosynthesis > Mg-protoporphyrin IX O-methyltransferase (CHLM)
Identifier: 7.13.1.2
Parent bin: Coenzyme metabolism > chlorophyll metabolism > chlorophyll biosynthesis
